TRNA-queuosine biosynthesis in Mycolicibacterium wolinskyi

Class: tRNA modification. Proteins placed by automatic annotation (unreviewed entries).

Member: tRNA-guanosine(34) preQ1 transglycosylase (EC 2.4.2.29). Genes: tgt (AFM11_19010, A0A132PJT5)
  7-aminomethyl-7-carbaguanine + guanosine(34) in tRNA = 7-aminomethyl-7-carbaguanosine(34) in tRNA + guanine [RHEA:24104]
